Regulon: Seita.9G417600 targets
Species: Setaria italica
Database: PlantRegMap
Method: promoter scan with the factor's binding motif, no further support

Genes with the motif in their promoter (251):
Seita.1G150900 Seita.9G543600 Seita.4G269900 Seita.5G040700 Seita.9G077400 Seita.2G109100 Seita.2G442200 Seita.6G218100 Seita.4G189800 Seita.9G102500 Seita.8G157300 Seita.4G068100 Seita.2G437000 Seita.2G264700 Seita.1G024900 Seita.7G241500 Seita.3G269700 Seita.2G151000 Seita.5G116900 Seita.8G125400 Seita.5G182500 Seita.6G207900 Seita.1G199900 Seita.2G358800 Seita.9G281500
Seita.8G164300 Seita.6G229700 Seita.3G097100 Seita.6G208000 Seita.4G100900 Seita.J026300 Seita.1G136000 Seita.6G027100 Seita.9G128400 Seita.8G072200 Seita.1G158700 Seita.4G162600 Seita.6G141300 Seita.5G025200 Seita.J012200 Seita.2G435300 Seita.5G228000 Seita.3G076800 Seita.3G002900 Seita.5G431300 Seita.8G016800 Seita.3G254400 Seita.4G084200 Seita.6G254500 Seita.8G106200
Seita.1G132700 Seita.9G128300 Seita.2G261500 Seita.7G139800 Seita.2G146200 Seita.5G066500 Seita.7G201500 Seita.9G198100 Seita.3G394200 Seita.2G397900 Seita.8G174300 Seita.7G022800 Seita.8G216900 Seita.6G176000 Seita.6G079700 Seita.3G315300 Seita.4G136700 Seita.5G213000 Seita.9G381900 Seita.3G025700 Seita.5G212200 Seita.9G183300 Seita.1G154300 Seita.2G330200 Seita.4G263700
Seita.3G332400 Seita.7G305300 Seita.1G264500 Seita.7G161800 Seita.8G239200 Seita.3G323200 Seita.1G045300 Seita.5G279700 Seita.8G111900 Seita.4G219700 Seita.5G004000 Seita.6G101300 Seita.9G078000 Seita.4G082500 Seita.2G392400 Seita.8G072500 Seita.5G245200 Seita.1G055000 Seita.2G063700 Seita.6G091200 Seita.1G260200 Seita.2G417400 Seita.3G219900 Seita.2G190200 Seita.7G058200
Seita.1G264700 Seita.2G197700 Seita.9G482800 Seita.9G543700 Seita.7G032100 Seita.6G104600 Seita.6G229800 Seita.9G456000 Seita.6G183800 Seita.5G113700 Seita.7G266200 Seita.7G123000 Seita.8G071300 Seita.2G180400 Seita.5G355700 Seita.7G131300 Seita.7G150900 Seita.4G045900 Seita.5G069800 Seita.5G089900 Seita.5G459000 Seita.6G002900 Seita.6G089800 Seita.7G007700 Seita.3G396500
Seita.3G361500 Seita.7G334300 Seita.5G075700 Seita.9G421400 Seita.1G146400 Seita.9G379100 Seita.6G179900 Seita.9G346600 Seita.2G181700 Seita.8G072100 Seita.9G466000 Seita.4G221300 Seita.1G232500 Seita.5G069900 Seita.3G343800 Seita.6G041900 Seita.1G166900 Seita.3G030500 Seita.1G336900 Seita.3G052700 Seita.8G027000 Seita.5G123600 Seita.9G545300 Seita.5G178400 Seita.4G055800
Seita.2G313100 Seita.5G274900 Seita.9G238900 Seita.2G417300 Seita.3G258300 Seita.4G062100 Seita.2G221300 Seita.8G075900 Seita.6G138600 Seita.4G215700 Seita.4G199300 Seita.9G138700 Seita.5G033200 Seita.3G216500 Seita.9G299100 Seita.2G097300 Seita.4G226800 Seita.5G037100 Seita.5G102800 Seita.1G349800 Seita.8G157000 Seita.4G280500 Seita.2G090600 Seita.9G371400 Seita.3G380200
Seita.1G119400 Seita.9G556100 Seita.5G065300 Seita.9G215600 Seita.7G334900 Seita.8G081100 Seita.3G127500 Seita.2G211600 Seita.4G128600 Seita.1G342300 Seita.3G286900 Seita.1G264400 Seita.2G257800 Seita.4G232500 Seita.9G004400 Seita.5G016900 Seita.6G237100 Seita.4G108900 Seita.4G223500 Seita.2G395600 Seita.4G084100 Seita.2G131600 Seita.9G310300 Seita.3G014100 Seita.4G179000
Seita.1G318600 Seita.2G258100 Seita.9G134900 Seita.5G012400 Seita.J026400 Seita.2G184300 Seita.9G300900 Seita.3G343700 Seita.6G213500 Seita.9G451800 Seita.3G184700 Seita.6G111700 Seita.3G137600 Seita.4G140100 Seita.3G069600 Seita.1G035500 Seita.9G211500 Seita.9G211900 Seita.3G036700 Seita.2G253900 Seita.8G072300 Seita.3G394000 Seita.9G554100 Seita.9G263700 Seita.8G142500
Seita.3G236700 Seita.4G228500 Seita.5G334300 Seita.8G159100 Seita.3G029900 Seita.7G156200 Seita.7G128700 Seita.7G328500 Seita.2G154800 Seita.9G281600 Seita.7G124400 Seita.2G215100 Seita.3G148900 Seita.1G247500 Seita.3G182100 Seita.7G087300 Seita.3G318100 Seita.1G191800 Seita.7G260900 Seita.8G126600 Seita.8G048100 Seita.5G209400 Seita.9G026400 Seita.4G008600 Seita.9G025400
Seita.4G241500
